A KEGG organism pathway
Organism: Caloenas nicobarica (Nicobar pigeon) (Eukaryotes > Animals > Birds > other Neoaves)
Derived from the reference map by orthology, which does not show that the pathway is active here.
Only part of this genome's gene assignments is listed here.

Interactions and regulation (reference wiring, genes placed by orthology)
- Key: -> activation, -| inhibition, => induced expression, =| repressed expression, --- binding, -+- dissociation, ..> indirect effect, -/- lost interaction, ... state change.
- RPTOR --- MTOR
- MTOR --- MLST8
- the complex of RPTOR + MTOR + MLST8 -| the complex of ULK2 + ATG13 + ATG101 (phosphorylation)
- the complex of RPTOR + MTOR + MLST8 -> IGBP1
- IGBP1 -> PPP2CB/PPP2CA
- PPP2CB/PPP2CA -| the complex of ULK2 + ATG13 + ATG101 (dephosphorylation)
- ULK2 -> ATG13
- ATG13 --- ATG101
- PIK3C3 -> 1-Phosphatidyl-D-myo-inositol (phosphorylation)
- ATG10 -> ATG12
- ATG5 --- ATG12
- ATG16L1 --- the complex of ATG12 + ATG5
- the complex of ATG16L1 + ATG12 + ATG5 -> GABARAPL2/GABARAPL1 (indirect effect)
- the complex of ATG16L1 + ATG12 + ATG5 -> ATG3
- ATG3 -> GABARAPL2/GABARAPL1
- ATG4B group (ATG4B, ATG4A, ATG4D, ATG4C) -> GABARAPL2/GABARAPL1
- ATG4B group -| the complex of GABARAPL2/GABARAPL1 + Phosphatidylethanolamine
- ATG7 -> ATG12; GABARAPL2/GABARAPL1

Genes
- PIK3C3 (136001840): phosphatidylinositol 3-kinase [K00914; EC 2.7.1.137]
- PPP2CB (135988129): serine/threonine-protein phosphatase 2A catalytic subunit [K04382; EC 3.1.3.16]
- PPP2CA (135993874): serine/threonine-protein phosphatase 2A catalytic subunit [K04382; EC 3.1.3.16]
- MTOR (135997326): serine/threonine-protein kinase mTOR [K07203; EC 2.7.11.1]
- RPTOR (135996022): regulatory associated protein of mTOR [K07204]
- MLST8 (135994532): target of rapamycin complex subunit LST8 [K08266]
- ULK2 (135995545): serine/threonine-protein kinase ULK2 [K08269; EC 2.7.11.1]
- ATG13 (135988928): autophagy-related protein 13 [K08331]
- PIK3R4 (135985092): phosphoinositide-3-kinase, regulatory subunit 4 [K08333; EC 2.7.11.1]
- BECN1 (135997998): beclin [K08334]
- ATG12 (136001488): ubiquitin-like protein ATG12 [K08336]
- ATG7 (135993107): ubiquitin-like modifier-activating enzyme ATG7 [K08337]
- ATG5 (135987009): autophagy-related protein 5 [K08339]
- GABARAPL2 (135991966): GABA(A) receptor-associated protein [K08341]
- GABARAPL1 (136001493): GABA(A) receptor-associated protein [K08341]
- ATG4B (135991733): cysteine protease ATG4 [K08342; EC 3.4.22.-]
- ATG4A (135993278): cysteine protease ATG4 [K08342; EC 3.4.22.-]
- ATG4D (136000964): cysteine protease ATG4 [K08342; EC 3.4.22.-]
- ATG4C (136002407): cysteine protease ATG4 [K08342; EC 3.4.22.-]
- ATG3 (135991215): ubiquitin-like-conjugating enzyme ATG3 [K08343]
- IGBP1 (135993427): immunoglobulin-binding protein 1 [K17606]
- ATG10 (136002268): ubiquitin-like-conjugating enzyme ATG10 [K17888]
- ATG16L1 (135991338): autophagy-related protein 16-1 [K17890]
- ATG2B (135988969): autophagy-related protein 2 [K17906]
- ATG9B (135986197): autophagy-related protein 9 [K17907]
- ATG9A (135990314): autophagy-related protein 9 [K17907]
- WIPI2 (135994205): autophagy-related protein 18 [K17908]
- WIPI1 (135996325): autophagy-related protein 18 [K17908]
- ATG101 (136000500): autophagy-related protein 101 [K19730]

The pathway described above: Autophagy - other - Caloenas nicobarica (Nicobar pigeon)
KEGG pathway cnic04136
Class: Cellular Processes > Transport and catabolism
